A KEGG organism pathway
Organism: Haloplanus rubicundus CBA1112 (Prokaryotes > Archaea > Methanobacteriota > Haloplanus)
Derived from the reference map by orthology, which does not show that the pathway is active here.

[Reactions]
* Catechol => 2-Hydroxymuconate semialdehyde. Catechol + Oxygen <=> 2-Hydroxymuconate semialdehyde (R00816, EC 1.13.11.2). Catalysed by catechol 2,3-dioxygenase: DU484_16160.
* 2-Hydroxy-2,4-pentadienoate => 4-Hydroxy-2-oxopentanoate. 2-Hydroxy-2,4-pentadienoate + H2O <=> 4-Hydroxy-2-oxopentanoate (R02601, EC 4.2.1.80). Catalysed by 2-keto-4-pentenoate hydratase: DU484_16225.
* Glutaryl-CoA => Crotonoyl-CoA. Glutaryl-CoA + Electron-transferring flavoprotein <=> Crotonoyl-CoA + Reduced electron-transferring flavoprotein + CO2 (R02488, EC 1.3.8.6). Catalysed by glutaryl-CoA dehydrogenase: DU484_01700.
* (S)-3-Hydroxybutanoyl-CoA => Acetoacetyl-CoA. (S)-3-Hydroxybutanoyl-CoA + NADP+ <=> Acetoacetyl-CoA + NADPH + H+ (R01976, EC 1.1.1.157). Catalysed by 3-hydroxybutyryl-CoA dehydrogenase: DU484_01935, DU484_06690, DU484_12845.
* Acetoacetyl-CoA => Acetyl-CoA. 2 Acetyl-CoA <=> CoA + Acetoacetyl-CoA (R00238, EC 2.3.1.9). Catalysed by acetyl-CoA C-acetyltransferase: DU484_07840, DU484_09165, DU484_10170, DU484_18415.
* 3-Sulfocatechol => 2-Hydroxymuconate. 3-Sulfocatechol + Oxygen + H2O <=> 2-Hydroxymuconate + Sulfite (R07795, EC 1.13.11.2). Catalysed by catechol 2,3-dioxygenase: DU484_16160.

Name of this pathway: Benzoate degradation - Haloplanus rubicundus CBA1112
KEGG pathway haq00362
Class: Metabolism > Xenobiotics biodegradation and metabolism
